Vitamin E biosynthesis

Organism: Galdieria sulphuraria
Source: Plant Reactome R-GSU-1119287; GO: vitamin E biosynthetic process (GO:0010189)

Inferred computationally, by protein orthology, from the curated rice pathway; names of forms and residue numbers follow that pathway's proteins.

Part of: Cofactor biosyntheses

Steps (the source gives no order):

Step 1. Conversion of MPBQ to DMPBQ
Inputs: 2-methyl-6-phytyl-1,4-benzoquinone + AdoMet
Outputs: 2,3-dimethyl-6-phytyl-1,4-benzoquinone + AdoHcy
Takes place in: chloroplast stroma
Catalysed by: Gasu_48400 [chloroplast inner membrane], methyltransferase activity (EC 2.1.1)
Where:
  2-methyl-6-phytyl-1,4-benzoquinone = (R,R)-2-methyl-6-phytylhydroquinone
  AdoMet = S-adenosyl-L-methionine zwitterion
  2,3-dimethyl-6-phytyl-1,4-benzoquinone = (R,R)-2,3-dimethyl-6-phytylhydroquinone
  AdoHcy = S-adenosyl-L-homocysteine zwitterion

Step 2. Conversion of gamma-tocopherol to alpha-tocopherol
Inputs: AdoMet + gamma-tocopherol
Outputs: AdoHcy + alpha-tocopherol
Takes place in: chloroplast stroma
Where:
  alpha-tocopherol = (R,R,R)-alpha-tocopherol

Step 3. Conversion of delta-tocopherol to beta-tocopherol
Inputs: delta-tocopherol + AdoMet
Outputs: beta-tocopherol + AdoHcy
Takes place in: chloroplast stroma
Catalysed by: Gasu_24450, tocopherol C-methyltransferase activity (EC 2.1.1.95)

Members (2): Gasu_24450, Gasu_48400